Drug metabolism in Staphylococcus simulans ACS 120 V Sch1
Subsystem of AGORA2 Staphylococcus simulans ACS 120 V Sch1, a genome-scale metabolic model of Staphylococcus simulans ACS 120 V Sch1, version 2.01. It holds 177 reactions and 6 genes.

1. 1-hydroxy S-ibuprofen beta-glucuronidase (1HIBUP_S_GLCAASE)
   1-hydroxy S-ibuprofen-glucuronide + Water → 1-hydroxy S-ibuprofen + D-glucuronate + proton  (cytosol)
   Genes: 883166.5.380_56.peg

2. 1-OH-midazolam-glucuronide beta-glucuronidase (1HMDGLUC_GLCAASE)
   1-OH-midazolam-glucuronide + Water → 1-OH-midazolam + D-glucuronate  (cytosol)
   Genes: 883166.5.380_56.peg

3. 2-hydroxy-atorvastatin-acyl-glucuronide beta-glucuronidase (2HATVACIDGLUC_GLCAASE)
   2-hydroxy-atorvastatin-acyl-glucuronide + Water → 2-hydroxy-atorvastatin-acid / ortho-hydroxy-atorvastatin acid + D-glucuronate + proton  (cytosol)
   Genes: 883166.5.380_56.peg

4. 2-hydroxy-atorvastatin-lactone-glucuronide beta-glucuronidase (2HATVLACGLUC_GLCAASE)
   2-hydroxy-atorvastatin-lactone-glucuronide + Water → 2-hydroxy-atorvastatin-lactone / ortho-hydroxy-atorvastatin lactone + D-glucuronate  (cytosol)
   Genes: 883166.5.380_56.peg

5. 2-hydroxy-S-ibuprofen beta-glucuronidase (2HIBUP_S_GLCAASE)
   2-hydroxy S-ibuprofen-glucuronide + Water → 2-hydroxy-S-ibuprofen + D-glucuronate + proton  (cytosol)
   Genes: 883166.5.380_56.peg

6. 2-Hydroxy Carbamazepine Glucuronide beta-glucuronidase (2OH_CBZ_GLC_GLCAASE)
   2-Hydroxy Carbamazepine Glucuronide + Water → 2-Hydroxycarbamazepine + D-glucuronate  (cytosol)
   Genes: 883166.5.380_56.peg

7. 2-Hydroxymetronidazole Glucuronide beta-glucuronidase (2OH_MTZ_GLC_GLCAASE)
   2-Hydroxymetronidazole Glucuronide + Water → 2-Hydroxymetronidazole + D-glucuronate  (cytosol)
   Genes: 883166.5.380_56.peg

8. 3-hydroxy S-ibuprofen beta-glucuronidase (3HIBUP_S_GLCAASE)
   3-hydroxy S-ibuprofen-glucuronide + Water → 3-hydroxy S-ibuprofen + D-glucuronate + proton  (cytosol)
   Genes: 883166.5.380_56.peg

9. 3-Hydroxy Carbamazepine Glucuronide beta-glucuronidase (3OH_CBZ_GLC_GLCAASE)
   3-Hydroxy Carbamazepine Glucuronide + Water → 3-Hydroxycarbamazepine + D-glucuronate  (cytosol)
   Genes: 883166.5.380_56.peg

10. 3-Hydroxydesloratadine Glucuronide beta-glucuronidase (3OH_DLOR_GLC_GLCAASE)
   3-Hydroxydesloratadine Glucuronide + Water → 3-Hydroxydesloratadine + D-glucuronate  (cytosol)
   Genes: 883166.5.380_56.peg

11. 3-Hydroxy N-Desethylamiodarone Glucuronide (3-Hydroxy_MDEA_Glc) (M15) beta-glucuronidase (3OH_MDEA_GLC_GLCAASE)
   3-Hydroxy N-Desethylamiodarone Glucuronide (3-Hydroxy_MDEA_Glc) (M15) + Water → 3-Hydroxy N-Desethylamiodarone (3-Hydroxy_MDEA) (M8) + D-glucuronate  (cytosol)
   Genes: 883166.5.380_56.peg

12. 3-Hydroxymorphinan O-Glucuronide beta-glucuronidase (3OH_MXN_GLC_GLCAASE)
   3-Hydroxymorphinan O-Glucuronide + Water → 3-Hydroxymorphinan + D-glucuronate  (cytosol)
   Genes: 883166.5.380_56.peg

13. 4-Dehydroxytempol 1-O-Glucuronide beta-glucuronidase (4DH_TPNO_1GLC_GLCAASE)
   4-Dehydroxytempol 1-O-Glucuronide + Water → 4-Dehydroxytempol + D-glucuronate + proton  (cytosol)
   Genes: 883166.5.380_56.peg

14. 4-OH-midazolam-glucuronide beta-glucuronidase (4HMDGLUC_GLCAASE)
   4-OH-midazolam-glucuronide + Water → 4-OH-midazolam + D-glucuronate  (cytosol)
   Genes: 883166.5.380_56.peg

15. 4-Hydroxydiclofenac Glucuronide beta-glucuronidase (4OH_DCF_GLC_GLCAASE)
   4-Hydroxydiclofenac Glucuronide + Water → 4-Hydroxydiclofenac + D-glucuronate + proton  (cytosol)
   Genes: 883166.5.380_56.peg

16. 4-Hydroxybenzyl Ketoprofen Glucuronide beta-glucuronidase (4OH_KP_GLC_GLCAASE)
   4-Hydroxybenzyl Ketoprofen Glucuronide + Water → 4-Hydroxybenzyl Ketoprofen + D-glucuronate + proton  (cytosol)
   Genes: 883166.5.380_56.peg

17. 4-Hydroxy Levamisole Glucuronide beta-glucuronidase (4OH_LEVOLE_GLC_GLCAASE)
   4-Hydroxy Levamisole Glucuronide + Water → 4-Hydroxy Levamisole (M1) + D-glucuronate  (cytosol)
   Genes: 883166.5.380_56.peg

18. 4-Hydroxymethamphetamine Glucuronide beta-glucuronidase (4OH_METH_GLC_GLCAASE)
   4-Hydroxymethamphetamine Glucuronide + Water → 4-Hydroxymethamphetamine + D-glucuronate + proton  (cytosol)
   Genes: 883166.5.380_56.peg

19. 4-Hydroxypropranolol Glucuronide beta-glucuronidase (4OH_PROPL_GLC_GLCAASE)
   4-Hydroxypropranolol Glucuronide + Water → 4-Hydroxypropanolol + D-glucuronate  (cytosol)
   Genes: 883166.5.380_56.peg

20. 4-Hydroxy Triazolam Glucuronide beta-glucuronidase (4OH_TRZ_GLC_GLCAASE)
   4-Hydroxy Triazolam Glucuronide + Water → 4-Hydroxytriazolam + D-glucuronate  (cytosol)
   Genes: 883166.5.380_56.peg

21. 4-Hydroxyvoriconazole Glucuronide beta-glucuronidase (4OH_VCZ_GLC_GLCAASE)
   4-Hydroxyvoriconazole Glucuronide + Water → 4-Hydroxyvoriconazole + D-glucuronate + proton  (cytosol)
   Genes: 883166.5.380_56.peg

22. 5-hydroxy-fluvastatin-glucuronide beta-glucuronidase (5OHFVSGLU_GLCAASE)
   5-hydroxy-fluvastatin-glucuronide + Water → 5-hydroxy-fluvastatin + D-glucuronate  (cytosol)
   Genes: 883166.5.380_56.peg

23. 5-Hydroxy-Sulfapyridine-O-Glucuronide beta-glucuronidase (5OH_SULFP_GLC_GLCAASE)
   5-Hydroxy-Sulfapyridine-O-Glucuronide + Water → 5-Hydroxy-Sulfapyridine + D-glucuronate + proton  (cytosol)
   Genes: 883166.5.380_56.peg

24. 6-beta-OH-gliclazide-glucuronide beta-glucuronidase (6BHGLZGLC_GLCAASE)
   6-beta-OH-gliclazide-glucuronide + Water → 6-beta-OH-gliclazide + D-glucuronate  (cytosol)
   Genes: 883166.5.380_56.peg

25. 6-hydroxy-fluvastatin-glucuronide beta-glucuronidase (6OHFVSGLU_GLCAASE)
   6-hydroxy-fluvastatin-glucuronide + Water → 6-hydroxy-fluvastatin + D-glucuronate  (cytosol)
   Genes: 883166.5.380_56.peg

26. 7-beta-OH-gliclazide beta-glucuronidase (7BHGLZ_GLCAASE)
   7-beta-OH-gliclazide-glucuronide + Water → 7-beta-OH-gliclazide + D-glucuronate  (cytosol)
   Genes: 883166.5.380_56.peg

27. 7-hydroxy-Efavirenz Glucuronide beta-glucuronidase (7OH_EFV_GLC_GLCAASE)
   7-hydroxy-Efavirenz Glucuronide + Water → 7-hydroxy-Efavirenz + D-glucuronate + proton  (cytosol)
   Genes: 883166.5.380_56.peg

28. 8 14-Dihydroxyefavirenz Glucuronide beta-glucuronidase (814DIOH_EFV_GLC_GLCAASE)
   8,14-Dihydroxyefavirenz Glucuronide + Water → 8,14-Dihydroxyefavirenz + D-glucuronate + proton  (cytosol)
   Genes: 883166.5.380_56.peg

29. 8-hydroxy-Efavirenz Glucuronide beta-glucuronidase (8OH_EFV_GLC_GLCAASE)
   8-hydroxy-Efavirenz Glucuronide + Water → 8-hydroxy-Efavirenz + D-glucuronate + proton  (cytosol)
   Genes: 883166.5.380_56.peg

30. 5-aminosalicylic acid acetylation (AC5ASAc)
   5-Aminosalicylic Acid (Mesalamine) + Acetyl-CoA → N-Acetyl-5-Aminosalicylic Acid + Coenzyme A  (cytosol)
   Genes: 883166.5.858_48.peg

31. Acetaminophen glucuronide beta-glucuronidase (ACMPGLU_GLCAASE)
   Acetaminophen glucuronide + Water → acetaminophen/ paracetamol + D-glucuronate  (cytosol)
   Genes: 883166.5.380_56.peg

32. Acetaminophen Glucuronide beta-glucuronidase (ACMP_GLC_GLCAASE)
   Acetaminophen Glucuronide + Water → acetaminophen/ paracetamol + D-glucuronate  (cytosol)
   Genes: 883166.5.380_56.peg

33. Acetyl 4-Aminobenzoylglycine Glucuronide beta-glucuronidase (AC_AMN_B_GLY_GLC_GLCAASE)
   Acetyl 4-Aminobenzoylglycine Glucuronide + Water → Acetyl 4-Aminobenzoylglycine + D-glucuronate  (cytosol)
   Genes: 883166.5.380_56.peg

34. 4-Hydroxyalprazolam Glucuronide beta-glucuronidase (ALPZ_4OH_GLC_GLCAASE)
   4-Hydroxyalprazolam Glucuronide + Water → 4-Hydroxyalprazolam + D-glucuronate  (cytosol)
   Genes: 883166.5.380_56.peg

35. Alpha-Hydroxyalprazolam Glucuronide beta-glucuronidase (ALPZ_AOH_GLC_GLCAASE)
   Alpha-Hydroxyalprazolam Glucuronide + Water → Alpha-Hydroxyalprazolam + D-glucuronate  (cytosol)
   Genes: 883166.5.380_56.peg

36. Desmethylalfentanil Glucuronide (AM14 Glucuronide) beta-glucuronidase (AM14_GLC_GLCAASE)
   Desmethylalfentanil Glucuronide (AM14 Glucuronide) + Water → Desmethylalfentanil (AM14) + D-glucuronate + proton  (cytosol)
   Genes: 883166.5.380_56.peg

37. AM1c-glucuronide (cyclosporine) beta-glucuronidase (AM1CGLC_GLCAASE)
   AM1c-glucuronide (cyclosporine) + Water → AM1c (cyclosporine) + D-glucuronate  (cytosol)
   Genes: 883166.5.380_56.peg

38. N-(4-Hydroxyphenyl)Propanamide Glucuronide (AM5 Glucuronide) beta-glucuronidase (AM5_GLC_GLCAASE)
   N-(4-Hydroxyphenyl)Propanamide Glucuronide (AM5 Glucuronide) + Water → N-(4-Hydroxyphenyl)Propanamide (AM5) + D-glucuronate + proton  (cytosol)
   Genes: 883166.5.380_56.peg

39. Desmethylnoralfentanil Glucuronide (AM6 Glucuronide) beta-glucuronidase (AM6_GLC_GLCAASE)
   Desmethylnoralfentanil Glucuronide (AM6 Glucuronide) + Water → Desmethylnoralfentanil (AM6) + D-glucuronate + proton  (cytosol)
   Genes: 883166.5.380_56.peg

40. Carboxylamiodarone Glucuronide (M19) beta-glucuronidase (AMIO_C_GLC_GLCAASE)
   Carboxylamiodarone Glucuronide (M19) + Water → Carboxylamiodarone (M12) + D-glucuronate + proton  (cytosol)
   Genes: 883166.5.380_56.peg

41. Amiodarone Glucuronide (M16) beta-glucuronidase (AMIO_GLC_GLCAASE)
   Amiodarone Glucuronide (M16) + Water → Amiodarone + D-glucuronate + proton  (cytosol)
   Genes: 883166.5.380_56.peg

42. Amantadine M6 Glucuronide beta-glucuronidase (AMNTD_M6_GLC_GLCAASE)
   Amantadine M6 Glucuronide + Water → Oxidation Product Of M3 M6 + D-glucuronate  (cytosol)
   Genes: 883166.5.380_56.peg

43. 4-Aminobenzoylglycine Glucuronide beta-glucuronidase (AMN_B_GLY_GLC_GLCAASE)
   4-Aminobenzoylglycine Glucuronide + Water → 4-Aminobenzoylglycine + D-glucuronate  (cytosol)
   Genes: 883166.5.380_56.peg

44. atorvastatin-acyl-glucuronide / G2 beta-glucuronidase (ATVACYLGLUC_GLCAASE)
   atorvastatin-acyl-glucuronide / G2 → atorvastatin-lactone + D-glucuronate  (cytosol)
   Genes: 883166.5.380_56.peg

45. atorvastatin-ether-glucuronide -G1 beta-glucuronidase (ATVETHGLUC_GLCAASE)
   atorvastatin-ether-glucuronide -G1 + 2 Water → atorvastatin-acid + 2 D-glucuronate  (cytosol)
   Genes: 883166.5.380_56.peg

46. atorvastatin-lactone-ether-glucuronide / G3 beta-glucuronidase (ATVLACGLUC_GLCAASE)
   atorvastatin-lactone-ether-glucuronide / G3 + Water → atorvastatin-lactone + D-glucuronate  (cytosol)
   Genes: 883166.5.380_56.peg

47. Bis-(P-Hydroxy-Phenyl)-Pyridyl-2-Methane Glucuronide beta-glucuronidase (BHPM_GLC_GLCAASE)
   Bis-(P-Hydroxy-Phenyl)-Pyridyl-2-Methane Glucuronide + Water → (Bis-(P-Hydroxyphenyl)-Pyridyl-2-Methane + D-glucuronate + proton  (cytosol)
   Genes: 883166.5.380_56.peg

48. BILR M10 beta-glucuronidase (BILR_M10_GLCAASE)
   BILR M10 + Water → BILR 355 + D-glucuronate + proton  (cytosol)
   Genes: 883166.5.380_56.peg

49. BILR M12 beta-glucuronidase (BILR_M12_GLCAASE)
   BILR M12 + Water → BILR M7 + D-glucuronate + proton  (cytosol)
   Genes: 883166.5.380_56.peg

50. BILR M15 beta-glucuronidase (BILR_M15_GLCAASE)
   BILR M15 + Water → BILR M14 + D-glucuronate + proton  (cytosol)
   Genes: 883166.5.380_56.peg

51. BILR M16 beta-glucuronidase (BILR_M16_GLCAASE)
   BILR M16 + Water → BILR 355 + D-glucuronate + proton  (cytosol)
   Genes: 883166.5.380_56.peg

52. Bosentan Glucuronide beta-glucuronidase (BSN_GLC_GLCAASE)
   Bosentan Glucuronide + Water → Bosentan + D-glucuronate + proton  (cytosol)
   Genes: 883166.5.380_56.peg

53. Benzoic Acid Glucuronide beta-glucuronidase (BZ_GLC_GLCAASE)
   Benzoic Acid Glucuronide + Water → benzoate + D-glucuronate + proton  (cytosol)
   Genes: 883166.5.380_56.peg

54. S-carboxy ibuprofen beta-glucuronidase (CARIBUP_S_GLCAASE)
   S-carboxy ibuprofen glucuronide + Water → S-carboxy ibuprofen + D-glucuronate + proton  (cytosol)
   Genes: 883166.5.380_56.peg

55. Carbamazepine Glucuronide beta-glucuronidase (CBZ_GLC_GLCAASE)
   Carbamazepine Glucuronide + Water → Carbamazepine + D-glucuronate  (cytosol)
   Genes: 883166.5.380_56.peg

56. CD6168 Glucuronide beta-glucuronidase (CD6168_GLC_GLCAASE)
   CD6168 Glucuronide + Water → CD6168 + D-glucuronate + 2 proton  (cytosol)
   Genes: 883166.5.380_56.peg

57. Chloramphenicol 3-Glucuronide beta-glucuronidase (CHLPHNCL_GLC_GLCAASE)
   Chloramphenicol 3-Glucuronide + Water → Chloramphenicol + D-glucuronate  (cytosol)
   Genes: 883166.5.380_56.peg

58. Chloramphenicol Microbiota nitroreduction (CAP_NR)
   Chloramphenicol + proton + Nicotinamide adenine dinucleotide phosphate - reduced ⇌ Water + Nicotinamide adenine dinucleotide phosphate + Nitrosochloramphenicol  (cytosol)
   Genes: 883166.5.220.peg or 883166.5.312.peg

59. Carboxycelecoxib Glucuronide beta-glucuronidase (CLCXB_C_GLC_GLCAASE)
   Carboxycelecoxib Glucuronide + Water → Carboxycelecoxib + D-glucuronate + proton  (cytosol)
   Genes: 883166.5.380_56.peg

60. Celecoxib Glucuronide beta-glucuronidase (CLCXB_GLC_GLCAASE)
   Celecoxib Glucuronide + Water → Celecoxib + D-glucuronate  (cytosol)
   Genes: 883166.5.380_56.peg

61. Clopidogrel Acyl-Beta-D-Glucuronide beta-glucuronidase (CLOBI_GLC_GLCAASE)
   Clopidogrel Acyl-Beta-D-Glucuronide + Water → Clopidogrel Carboxylic Acid + D-glucuronate  (cytosol)
   Genes: 883166.5.380_56.peg

62. cerivastatin-M1-glucuronide beta-glucuronidase (CVM1GLUC_GLCAASE)
   cerivastatin-M1-glucuronide + Water → cerivastatin-M1 + D-glucuronate  (cytosol)
   Genes: 883166.5.380_56.peg

63. cerivastatin-M23-glucuronide beta-glucuronidase (CVM23GLUC_GLCAASE)
   cerivastatin-M23-glucuronide + Water → cerivastatin-M23 + D-glucuronate  (cytosol)
   Genes: 883166.5.380_56.peg

64. Clonazepam Microbiota nitroreduction (CZP_NR)
   Clonazepam + 3 proton + 3 Nicotinamide adenine dinucleotide phosphate - reduced ⇌ 7-Aminoclonazepam + 2 Water + 3 Nicotinamide adenine dinucleotide phosphate  (cytosol)
   Genes: 883166.5.220.peg or 883166.5.312.peg

65. Deaminated Amiodarone Glucuronide (M14) beta-glucuronidase (DAA_GLC_GLCAASE)
   Deaminated Amiodarone Glucuronide (M14) + Water → Deaminated Amiodarone (M5) + D-glucuronate  (cytosol)
   Genes: 883166.5.380_56.peg

66. Diclofenac Acyl Glucuronide beta-glucuronidase (DCF_GLC_GLCAASE)
   Diclofenac Acyl Glucuronide + Water → Diclofenac + D-glucuronate + proton  (cytosol)
   Genes: 883166.5.380_56.peg

67. Di-N-Desethylamiodarone Glucuronide Conjugate (DDEA_Glc) beta-glucuronidase (DDEA_GLC_GLCAASE)
   Di-N-Desethylamiodarone Glucuronide Conjugate (DDEA_Glc) + Water → Di-N-Desethylamiodarone (DDEA) + D-glucuronate  (cytosol)
   Genes: 883166.5.380_56.peg

68. Desmethylastemozole Glucuronide beta-glucuronidase (DES_ASTZL_GLC_GLCAASE)
   Desmethylastemozole Glucuronide + Water → Desmethylastemizole + D-glucuronate  (cytosol)
   Genes: 883166.5.380_56.peg

69. Cytidine Deaminase (Gemcitabine) (DFDCYTDD)
   Gemcitabine + Water + proton → 2,2-Difluorodeoxyuridine + Ammonium  (cytosol)
   Genes: 883166.5.1533.peg

70. Digoxin 16-Glucuronide beta-glucuronidase (DIGOXIN_GLC_GLCAASE)
   Digoxin 16-Glucuronide + Water → Digoxin + D-glucuronate + proton  (cytosol)
   Genes: 883166.5.380_56.peg

71. Deleobuvir Glucuronide beta-glucuronidase (DLB_GLC_GLCAASE)
   Deleobuvir Glucuronide + Water → Deleobuvir + D-glucuronate + 2 proton  (cytosol)
   Genes: 883166.5.380_56.peg

72. Donepezil Metabolite M11 beta-glucuronidase (DNPZ_M11_GLCAASE)
   Donepezil Metabolite M11 + Water → 6-O-Desmethyldonepezil + D-glucuronate  (cytosol)
   Genes: 883166.5.380_56.peg

73. Donepezil Metabolite M12 beta-glucuronidase (DNPZ_M12_GLCAASE)
   Donepezil Metabolite M12 + Water → 5-O-Desmethyl Donepezil + D-glucuronate  (cytosol)
   Genes: 883166.5.380_56.peg

74. Donepezil Metabolite M13 beta-glucuronidase (DNPZ_M13_GLCAASE)
   Donepezil Metabolite M13 + Water → Donepezil Metabolite M9 + D-glucuronate  (cytosol)
   Genes: 883166.5.380_56.peg

75. Donepezil Metabolite M14 beta-glucuronidase (DNPZ_M14_GLCAASE)
   Donepezil Metabolite M14 + Water → Donepezil Metabolite M9 + D-glucuronate  (cytosol)
   Genes: 883166.5.380_56.peg

76. Etravarine Dihydroxylated Glucuronide beta-glucuronidase (DOH_ETR_GLC_GLCAASE)
   Etravarine Dihydroxylated Glucuronide + Water → Etravarine Dihydroxylated (M4, M5, M6) + D-glucuronate + proton  (cytosol)
   Genes: 883166.5.380_56.peg

77. Dihydroxyvoriconazole Glucuronide beta-glucuronidase (DOH_VCZ_GLC_GLCAASE)
   Dihydroxyvoriconazole Glucuronide + Water → Dihydroxyvoriconazole + D-glucuronate + proton  (cytosol)
   Genes: 883166.5.380_56.peg

78. Dextrorphan O-Glucuronide beta-glucuronidase (DXO_GLC_GLCAASE)
   Dextrorphan O-Glucuronide + Water → Dextrorphan + D-glucuronate + proton  (cytosol)
   Genes: 883166.5.380_56.peg

79. Efavirenz Glucuronide beta-glucuronidase (EFV_GLC_GLCAASE)
   Efavirenz Glucuronide + Water → Efavirenz + D-glucuronate + proton  (cytosol)
   Genes: 883166.5.380_56.peg

80. Eltrombopag Glucuronide (M2) beta-glucuronidase (ELTR_GLC_GLCAASE)
   Eltrombopag Glucuronide (M2) + Water → Eltrombopag + D-glucuronate + proton  (cytosol)
   Genes: 883166.5.380_56.peg

81. Eltrombopag M4 (Glucuronide Conjugate) beta-glucuronidase (ELTR_M4_GLCAASE)
   Eltrombopag M4 (Glucuronide Conjugate) + Water → D-glucuronate + proton + Sb_Y (Intermediate Of M4)  (cytosol)
   Genes: 883166.5.380_56.peg

82. Estradiol-17-glucuronide beta-glucuronidase (ESTRADIOLGLC_GLCAASE)
   17beta-estradiol 3-glucosiduronic acid + Water → Estradiol c + D-glucuronate + proton  (cytosol)
   Genes: 883166.5.380_56.peg

83. Estriol-16-glucuronide beta-glucuronidase (ESTRIOLGLC_GLCAASE)
   16-Glucuronide-estriol + Water → Estriol c + D-glucuronate + proton  (cytosol)
   Genes: 883166.5.380_56.peg

84. Estrone-3-glucuronide beta-glucuronidase (ESTRONEGLC_GLCAASE)
   estrone 3-glucosiduronic acid + Water → Estrone cytosol + D-glucuronate + proton  (cytosol)
   Genes: 883166.5.380_56.peg

85. Ezetimibe Glucuronide beta-glucuronidase (EZTMB_GLC_GLCAASE)
   Ezetimibe Glucuronide + Water → Ezetimibe + D-glucuronate  (cytosol)
   Genes: 883166.5.380_56.peg

86. Cytosine Deaminase (5-Fluorocytosine) (FCSND)
   5-Fluorocytosine + Water + proton → 5-Fluorouracil + Ammonium  (cytosol)
   Genes: 883166.5.723.peg

87. fluvstatin-glucuronide beta-glucuronidase (FVSGLUC_GLCAASE)
   fluvstatin-glucuronide + Water → fluvastatin + D-glucuronate  (cytosol)
   Genes: 883166.5.380_56.peg

88. des-isopropyl-dihydro-fluvastatin-tetranor-glucuronide beta-glucuronidase (FVSTETGLU_GLCAASE)
   des-isopropyl-dihydro-fluvastatin-tetranor-glucuronide + Water → des-isopropyl-dihydro-fluvastatin-tetranor + D-glucuronate  (cytosol)
   Genes: 883166.5.380_56.peg

89. Galantamine Glucuronide beta-glucuronidase (GLTMN_GLC_GLCAASE)
   Galantamine Glucuronide + Water → D-glucuronate + Galantamine  (cytosol)
   Genes: 883166.5.380_56.peg

90. Gemfibrozil 1-O-Beta-Glucuronide beta-glucuronidase (GMFL_GLC_GLCAASE)
   Gemfibrozil 1-O-Beta-Glucuronide + Water → D-glucuronate + Gemfibrozil + proton  (cytosol)
   Genes: 883166.5.380_56.peg

91. M3 Glucuronide beta-glucuronidase (GMFL_MIII_GLC_GLCAASE)
   M3 Glucuronide + Water → D-glucuronate + Gemfibrozil M3 (Benzoic Acid Metabolite) + proton  (cytosol)
   Genes: 883166.5.380_56.peg

92. M2 Glucuronide beta-glucuronidase (GMFL_MII_GLC_GLCAASE)
   M2 Glucuronide + Water → D-glucuronate + Gemfibrozil M2 (Benzyl Alcohol Metabolite) + proton  (cytosol)
   Genes: 883166.5.380_56.peg

93. M1 Glucuronide beta-glucuronidase (GMFL_MI_GLC_GLCAASE)
   M1 Glucuronide + Water → D-glucuronate + Gemfibrozil M1 (4-Ring Hydroxylated Metabolite) + proton  (cytosol)
   Genes: 883166.5.380_56.peg

94. glucuronide-thiomethyl-acetaminophen conjugate beta-glucuronidase (GTACMP_GLCAASE)
   glucuronide-thiomethyl-acetaminophen conjugate + Water → D-glucuronate + thiomethyl-conjugate-acetaminophen  (cytosol)
   Genes: 883166.5.380_56.peg

95. Hesperetin 3 7-Diglucuronide beta-glucuronidase (HST_37_DIGLC_GLCAASE)
   Water + Hesperetin 3,7-Diglucuronide → D-glucuronate + Hesperetin 7-O-Glucuronide (Aglycone Of Hesperidin)  (cytosol)
   Genes: 883166.5.380_56.peg

96. Hesperetin 7-O-Glucuronide (Aglycone Of Hesperidin) beta-glucuronidase (HST_7_GLC_GLCAASE)
   Water + Hesperetin 7-O-Glucuronide (Aglycone Of Hesperidin) → D-glucuronate + Hesperetin  (cytosol)
   Genes: 883166.5.380_56.peg

97. Hesperetin 3 7-Diglucuronide beta-glucuronidase (HST_37_DIGLC_GLCAASE2)
   Water + Hesperetin 3,7-Diglucuronide → D-glucuronate + Hesperetin 3-O-Glucuronide (Aglycone Of Hesperidin)  (cytosol)
   Genes: 883166.5.380_56.peg

98. Hesperetin 3-O-Glucuronide (Aglycone Of Hesperidin) beta-glucuronidase (HST_3_GLC_GLCAASE)
   Water + Hesperetin 3-O-Glucuronide (Aglycone Of Hesperidin) → D-glucuronate + Hesperetin  (cytosol)
   Genes: 883166.5.380_56.peg

99. Hesperetin 3-O-Glucuronide 7-Sulfate beta-glucuronidase (HST_3GLC_7S_GLCAASE)
   Water + Hesperetin 3-O-Glucuronide 7-Sulfate → D-glucuronate + proton + Hesperetin 7-O-Sulfate  (cytosol)
   Genes: 883166.5.380_56.peg

100. Hesperetin 7-O-Glucuronide 3-Sulfate beta-glucuronidase (HST_7GLC_3S_GLCAASE)
   Water + Hesperetin 7-O-Glucuronide 3-Sulfate → D-glucuronate + proton + Hesperetin 3-O-Sulfate  (cytosol)
   Genes: 883166.5.380_56.peg

101. ibuprofen acyl glucuronide beta-glucuronidase (IBUPGLUC_GLCAASE)
   Water + ibuprofen acyl glucuronide → D-glucuronate + proton + ibuprofen-S  (cytosol)
   Genes: 883166.5.380_56.peg

102. Indomethacin Glucuronide beta-glucuronidase (IMN_GLC_GLCAASE)
   Water + Indomethacin Glucuronide → D-glucuronate + proton + Indomethacin  (cytosol)
   Genes: 883166.5.380_56.peg

103. Indanyl Glucuronide M1 beta-glucuronidase (INV_M1_GLCAASE)
   Water + Indanyl Glucuronide M1 → D-glucuronate + proton + Indinavir  (cytosol)
   Genes: 883166.5.380_56.peg

104. 5-aminosalicylic acid acetylation (ISNZDAc)
   Acetyl-CoA + Isoniazid ⇌ N-Acetylisoniazid + Coenzyme A  (cytosol)
   Genes: 883166.5.858_48.peg

105. Isosorbide 5-Mononitrate 2-Beta-D-Glucuronide beta-glucuronidase (ISOSORBIDE_5MN_GLC_GLCAASE)
   Water + Isosorbide 5-Mononitrate 2-Beta-D-Glucuronide → D-glucuronate + Isosorbide 5-Mononitrate  (cytosol)
   Genes: 883166.5.380_56.peg

106. Ketoprofen Glucuronide beta-glucuronidase (KPROFEN_GLC_GLCAASE)
   Water + Ketoprofen Glucuronide → D-glucuronate + proton + Ketoprofen (2-(3-Benzoylphenyl)Propionic Acid)  (cytosol)
   Genes: 883166.5.380_56.peg

107. Losartan-N1-glucuronide beta-glucuronidase (LSTN1GLUC_GLCAASE)
   Water + Losartan-N1-glucuronide → D-glucuronate + proton + Losartan  (cytosol)
   Genes: 883166.5.380_56.peg

108. Losartan-M4 (glucuronide derivative) beta-glucuronidase (LSTNM4_GLCAASE)
   Water + Losartan-M4 (glucuronide derivative) → D-glucuronate + proton + Losartan-E3174/ losartan-M6  (cytosol)
   Genes: 883166.5.380_56.peg

109. Losartan-N2-glucuronide / Losartan-M7 beta-glucuronidase (LSTNM7_GLCAASE)
   Water + Losartan-N2-glucuronide / Losartan-M7 → D-glucuronate + proton + Losartan  (cytosol)
   Genes: 883166.5.380_56.peg

110. Midazolam-glucuronide beta-glucuronidase (MDZGLC_GLCAASE)
   Water + Midazolam-Glucuronide → D-glucuronate + proton + Midazolam  (cytosol)
   Genes: 883166.5.380_56.peg

111. Midazolam Glucuronide beta-glucuronidase (MDZ_GLC_GLCAASE)
   Water + Midazolam Glucuronide → D-glucuronate + Midazolam  (cytosol)
   Genes: 883166.5.380_56.peg

112. Misonidazole Glucuronide beta-glucuronidase (MISO_GLC_GLCAASE)
   Water + Misonidazole Glucuronide → D-glucuronate + Misonidazole  (cytosol)
   Genes: 883166.5.380_56.peg

113. Morphine 3-Glucuronide beta-glucuronidase (MRPHN_3GLC_GLCAASE)
   Water + Morphine 3-Glucuronide → D-glucuronate + proton + Morphine  (cytosol)
   Genes: 883166.5.380_56.peg

114. Morphine 6-Glucuronide beta-glucuronidase (MRPHN_6GLC_GLCAASE)
   Water + Morphine 6-Glucuronide → D-glucuronate + proton + Morphine  (cytosol)
   Genes: 883166.5.380_56.peg

115. Metronidazole Beta-D-Glucuronide beta-glucuronidase (MTZ_GLC_GLCAASE)
   Water + Metronidazole Beta-D-Glucuronide → D-glucuronate + Metronidazole  (cytosol)
   Genes: 883166.5.380_56.peg

116. Nisoldipine (M5) Glucuronide beta-glucuronidase (NSLDP_M5_GLC_GLCAASE)
   Water + Nisoldipine (M5) Glucuronide → D-glucuronate + proton + Nisoldipine (M5)  (cytosol)
   Genes: 883166.5.380_56.peg

117. Norverapamil Glucuronide beta-glucuronidase (NVERP_GLC_GLCAASE)
   Water + proton + Norverapamil Glucuronide → D-glucuronate + Norverapamil  (cytosol)
   Genes: 883166.5.380_56.peg

118. Nitrazepam Microbiota nitroreduction (NZP_NR)
   3 proton + 3 Nicotinamide adenine dinucleotide phosphate - reduced + Nitrazepam, Benzalin, Neozepam ⇌ 7-Amino Nitrozepam + 2 Water + 3 Nicotinamide adenine dinucleotide phosphate  (cytosol)
   Genes: 883166.5.220.peg or 883166.5.312.peg

119. N-Hydroxylated Phenacetin Glucuronide beta-glucuronidase (N_OH_PHTN_GLC_GLCAASE)
   N-Hydroxylated Phenacetin Glucuronide + Water → N-Hydroxylated Phenacetin + D-glucuronate  (cytosol)
   Genes: 883166.5.380_56.peg

120. O-Desmethylepigalantamine Glucuronide beta-glucuronidase (ODSM_EGLTMN_GLC_GLCAASE)
   Water + O-Desmethylepigalantamine Glucuronide → D-glucuronate + O-Desmethylepigalantamine  (cytosol)
   Genes: 883166.5.380_56.peg

121. O-Desmethylgalantamine Glucuronide beta-glucuronidase (ODSM_GLTMN_GLC_GLCAASE)
   Water + O-Desmethylgalantamine Glucuronide → D-glucuronate + O-Desmethylgalantamine  (cytosol)
   Genes: 883166.5.380_56.peg

122. Etravarine Monohydroxylated Glucuronide (M7) beta-glucuronidase (OH_ETR_GLC_GLCAASE)
   Water + Etravarine Monohydroxylated Glucuronide (M7) → D-glucuronate + proton + Etravarine Monohydroxylated (M1, M2, M3)  (cytosol)
   Genes: 883166.5.380_56.peg

123. Phenobarbital O-Glucuronide beta-glucuronidase (OH_PBL_GLC_GLCAASE)
   Water + Phenobarbital O-Glucuronide → D-glucuronate + P-Hydroxyphenobarbital  (cytosol)
   Genes: 883166.5.380_56.peg

124. 3-(3-Hydroxyphenyl)Propionate Glucuronide beta-glucuronidase (PHPPA_GLC_GLCAASE)
   Water + 3-(3-Hydroxyphenyl)Propionate Glucuronide → D-glucuronate + p-hydroxyphenylpropionic acid  (cytosol)
   Genes: 883166.5.380_56.peg

125. Phenacetin Glucuronide beta-glucuronidase (PHTN_GLC_GLCAASE)
   Water + Phenacetin Glucuronide → N-Hydroxylated Phenacetin + D-glucuronate  (cytosol)
   Genes: 883166.5.380_56.peg

126. Probenecid Acyl Beta-D-Glucuronide beta-glucuronidase (PROB_GLC_GLCAASE)
   Water + Probenecid Acyl Beta-D-Glucuronide → D-glucuronate + proton + Probenecid  (cytosol)
   Genes: 883166.5.380_56.peg

127. Prontosil Glucuronide beta-glucuronidase (PRONT_GLC_GLCAASE)
   Water + Prontosil Glucuronide → D-glucuronate + Prontosil  (cytosol)
   Genes: 883166.5.380_56.peg

128. Propranolol Glucuronide beta-glucuronidase (PROPL_GLC_GLCAASE)
   Water + Propranolol Glucuronide → D-glucuronate + Propranolol  (cytosol)
   Genes: 883166.5.380_56.peg

129. Paroxetine Mii Glucuronide beta-glucuronidase (PRX_MII_GLC_GLCAASE)
   Water + Paroxetine Mii Glucuronide → D-glucuronate + proton + Paroxetine Mii  (cytosol)
   Genes: 883166.5.380_56.peg

130. Paroxetine Mi Glucuronide beta-glucuronidase (PRX_MI_GLC_GLCAASE)
   Water + Paroxetine Mi Glucuronide → D-glucuronate + proton + Paroxetine Mi  (cytosol)
   Genes: 883166.5.380_56.peg

131. pitavastatin-glucuronide beta-glucuronidase (PTVSTGLUC_GLCAASE)
   2 Water + pitavastatin-glucuronide → 2 D-glucuronate + 2 proton + pitavastatin  (cytosol)
   Genes: 883166.5.380_56.peg

132. pravastatin glucuronide beta-glucuronidase (PVSGLUC_GLCAASE)
   Water + pravastatin glucuronide → D-glucuronate + pravastatin  (cytosol)
   Genes: 883166.5.380_56.peg

133. Lactam N-Glucuronide Of R406 beta-glucuronidase (R406_GLC_GLCAASE)
   Water + Lactam N-Glucuronide Of R406 → D-glucuronate + proton + R406  (cytosol)
   Genes: 883166.5.380_56.peg

134. Glucuronide R529 beta-glucuronidase (R529_GLC_GLCAASE)
   Water + Glucuronide R529 → D-glucuronate + proton + R529  (cytosol)
   Genes: 883166.5.380_56.peg

135. Regorafenib-glucuronide beta-glucuronidase (REGFNB_GLC_GLCAASE)
   Water + regorafenib-N-ß-glucuronide → D-glucuronate + proton + Regorafenib  (cytosol)
   Genes: 883166.5.380_56.peg

136. Repaglinide Acyl-Beta-D-Glucuronide beta-glucuronidase (REP_GLC_GLCAASE)
   Water + Repaglinide Acyl-Beta-D-Glucuronide → D-glucuronate + proton + Repaglinide  (cytosol)
   Genes: 883166.5.380_56.peg

137. SKF 104557 Carbamyl Glucuronide beta-glucuronidase (RPN_104557_CB_GLC_GLCAASE)
   Water + SKF 104557 Carbamyl Glucuronide → Carbon dioxide + D-glucuronate + proton + SKF 104557 (N-Despropyl Ropinirole)  (cytosol)
   Genes: 883166.5.380_56.peg

138. SKF 96990 Glucuronide beta-glucuronidase (RPN_96990_GLC_GLCAASE)
   Water + SKF 96990 Glucuronide → D-glucuronate + SKF 96990  (cytosol)
   Genes: 883166.5.380_56.peg

139. SKF 89124 Glucuronide beta-glucuronidase (RPN_OH_GLC_GLCAASE)
   Water + SKF 89124 Glucuronide → D-glucuronate + Hydroxy Ropinirole  (cytosol)
   Genes: 883166.5.380_56.peg

140. rosuvastatin-glucuronide beta-glucuronidase (RSVGLUC_GLCAASE)
   2 Water + rosuvastatin-glucuronide → 2 D-glucuronate + 2 proton + rosuvastatin  (cytosol)
   Genes: 883166.5.380_56.peg

141. R-6-Hydroxywarfarin Glucuronate beta-glucuronidase (R_6OH_WARF_GLC_GLCAASE)
   R-6-Hydroxywarfarin Glucuronate + Water → R-6-Hydroxywarfarin + D-glucuronate + 2 proton  (cytosol)
   Genes: 883166.5.380_56.peg

142. R-7-Hydroxy Warfarin Glucuronate beta-glucuronidase (R_7OH_WARF_GLC_GLCAASE)
   R-7-Hydroxy Warfarin Glucuronate + Water → R-7-Hydroxywarfarin + D-glucuronate + 2 proton  (cytosol)
   Genes: 883166.5.380_56.peg

143. R-8-Hydroxywarfarin Glucuronate beta-glucuronidase (R_8OH_WARF_GLC_GLCAASE)
   R-8-Hydroxywarfarin Glucuronate + Water → R-8-Hydroxywarfarin + D-glucuronate + 2 proton  (cytosol)
   Genes: 883166.5.380_56.peg

144. SCH 488128 beta-glucuronidase (SCH_488128_GLCAASE)
   Water + SCH 488128 → Ezetimibe + D-glucuronate  (cytosol)
   Genes: 883166.5.380_56.peg

145. SCH 57871 Glucuronide beta-glucuronidase (SCH_57871_GLC_GLCAASE)
   Water + SCH 57871 Glucuronide → D-glucuronate + SCH 57871  (cytosol)
   Genes: 883166.5.380_56.peg

146. Nw 1689 Acyl Glucuronide beta-glucuronidase (SFND_1689_GLC_GLCAASE)
   Water + Nw 1689 Acyl Glucuronide → D-glucuronate + proton + Nw 1689 (N-Dealkylated Safinamide)  (cytosol)
   Genes: 883166.5.380_56.peg

147. Sulfathiazole Glucuronide beta-glucuronidase (SFTZ_GLC_GLCAASE)
   Water + Sulfathiazole Glucuronide → D-glucuronate + Sulfathiazole  (cytosol)
   Genes: 883166.5.380_56.peg

148. simvastatin-acyl-glucuronide beta-glucuronidase (SIMVGLUC_GLCAASE)
   Water + simvastatin-acyl-glucuronide → D-glucuronate + proton + simvastatin dihydroxy acid form  (cytosol)
   Genes: 883166.5.380_56.peg

149. 2-Sulfamoylacetylphenol Glucuronide beta-glucuronidase (SMAP_GLC_GLCAASE)
   Water + 2-Sulfamoylacetylphenol Glucuronide → D-glucuronate + proton + 2-Sulfamoylacetylphenol  (cytosol)
   Genes: 883166.5.380_56.peg

150. SN38 glucuronide beta-glucuronidase (SN38G_GLCAASE)
   Water + SN38 glucuronide → D-glucuronate + proton + SN-38  (cytosol)
   Genes: 883166.5.380_56.peg

151. Sulfinpyrazone Glucuronide beta-glucuronidase (SPZ_GLC_GLCAASE)
   Water + Sulfinpyrazone Glucuronide → D-glucuronate + Sulfinpyrazone  (cytosol)
   Genes: 883166.5.380_56.peg

152. Sulfinpyrazone Sulfone Glucuronide beta-glucuronidase (SPZ_SFN_GLC_GLCAASE)
   Water + Sulfinpyrazone Sulfone Glucuronide → D-glucuronate + Sulfinpyrazone Sulfone  (cytosol)
   Genes: 883166.5.380_56.peg

153. Sitagliptin M3 (Ether Glucuronide Conjugate Of A Hydroxylated Derivative) beta-glucuronidase (STG_M3_GLCAASE)
   Water + Sitagliptin M3 (Ether Glucuronide Conjugate Of A Hydroxylated Derivative) → D-glucuronate + Sitagliptin  (cytosol)
   Genes: 883166.5.380_56.peg

154. Sitagliptin M4 (N-Carbomyl Glucuronide Conjugate) beta-glucuronidase (STG_M4_GLCAASE)
   Water + proton + Sitagliptin M4 (N-Carbomyl Glucuronide Conjugate) → Carbon dioxide + D-glucuronate + Sitagliptin  (cytosol)
   Genes: 883166.5.380_56.peg

155. S-4-Hydroxywarfarin Glucuronate beta-glucuronidase (S_4OH_WARF_GLC_GLCAASE)
   S-4-Hydroxywarfarin Glucuronate + Water → S-4-Hydroxywarfarin + D-glucuronate + 2 proton  (cytosol)
   Genes: 883166.5.380_56.peg

156. S-6-Hydroxywarfarin Glucuronate beta-glucuronidase (S_6OH_WARF_GLC_GLCAASE)
   S-6-Hydroxywarfarin Glucuronate + Water → S-6-Hydroxywarfarin + D-glucuronate + 2 proton  (cytosol)
   Genes: 883166.5.380_56.peg

157. N-(2-Methyl-3-Chlorophenyl)-Anthranilic Acid beta-glucuronidase (TAT_GLCAASE)
   Water + N-(2-Methyl-3-Chlorophenyl)-Anthranilic Acid → D-glucuronate + proton + Tolfenamic Acid  (cytosol)
   Genes: 883166.5.380_56.peg

158. Troglitazone Glucuronide beta-glucuronidase (TGZ_GLC_GLCAASE)
   Water + Troglitazone Glucuronide → D-glucuronate + Troglitazone  (cytosol)
   Genes: 883166.5.380_56.peg

159. N-(2-Hydroxymethyl-3-Chlorophenyl)-Anthranilic Acid beta-glucuronidase (TLF_A_M1_GLCAASE)
   Water + N-(2-Hydroxymethyl-3-Chlorophenyl)-Anthranilic Acid → D-glucuronate + proton + Tolfenamic Acid 2  (cytosol)
   Genes: 883166.5.380_56.peg

160. N-(2-Hydroxymethyl-3-Chloro-4-Hydroxyphenyl)-Anthranilic Acid beta-glucuronidase (TLF_A_M2_GLCAASE)
   Water + N-(2-Hydroxymethyl-3-Chloro-4-Hydroxyphenyl)-Anthranilic Acid → D-glucuronate + proton + Tolfenamic Acid 2A  (cytosol)
   Genes: 883166.5.380_56.peg

161. N-(2-Formyl-3-Chlorophenyl) Anthranilic Acid beta-glucuronidase (TLF_A_M3_GLCAASE)
   Water + N-(2-Formyl-3-Chlorophenyl) Anthranilic Acid → D-glucuronate + proton + Tolfenamic Acid 3  (cytosol)
   Genes: 883166.5.380_56.peg

162. Tolfenamic Acid M4A beta-glucuronidase (TLF_A_M4A_GLCAASE)
   Water + Tolfenamic Acid M4A → D-glucuronate + proton + Tolfenamic Acid 1A  (cytosol)
   Genes: 883166.5.380_56.peg

163. N-(2-Methyl-3- Chloro-4-Hydroxyphenyl)-Anthranilic Acid beta-glucuronidase (TLF_A_M4_GLCAASE)
   Water + N-(2-Methyl-3- Chloro-4-Hydroxyphenyl)-Anthranilic Acid → D-glucuronate + proton + Tolfenamic Acid 1A  (cytosol)
   Genes: 883166.5.380_56.peg

164. Tolfenamic Acid M5A beta-glucuronidase (TLF_A_M5A_GLCAASE)
   Water + Tolfenamic Acid M5A → D-glucuronate + Tolfenamic Acid 1B  (cytosol)
   Genes: 883166.5.380_56.peg

165. Tolfenamic Acid M5B beta-glucuronidase (TLF_A_M5B_GLCAASE)
   Water + Tolfenamic Acid M5B → D-glucuronate + N-(2-Methyl-3-Chloro-5-Hydroxyphenyl)-Anthranilic Acid  (cytosol)
   Genes: 883166.5.380_56.peg

166. N-(2-Methyl-3-Chloro-5-Hydroxyphenyl)-Anthranilic Acid beta-glucuronidase (TLF_A_M5_GLCAASE)
   Water + N-(2-Methyl-3-Chloro-5-Hydroxyphenyl)-Anthranilic Acid → D-glucuronate + proton + Tolfenamic Acid 1B  (cytosol)
   Genes: 883166.5.380_56.peg

167. N-(2-Carboxy-3-Chlorophenyl)-Anthranilic Acid beta-glucuronidase (TLF_A_M6_GLCAASE)
   Water + N-(2-Carboxy-3-Chlorophenyl)-Anthranilic Acid → D-glucuronate + proton + Tolfenamic Acid 4  (cytosol)
   Genes: 883166.5.380_56.peg

168. N-(2-Methyl-3-Chloro-4-Metoxyphenyl)-Anthranilic Acid beta-glucuronidase (TLF_A_M9_GLCAASE)
   Water + N-(2-Methyl-3-Chloro-4-Metoxyphenyl)-Anthranilic Acid → D-glucuronate + proton + Tolfenamic Acid 1X  (cytosol)
   Genes: 883166.5.380_56.peg

169. Telmisartan Glucuronide beta-glucuronidase (TLMS_GLC_GLCAASE)
   Water + Telmisartan Glucuronide → D-glucuronate + proton + Telmisartan  (cytosol)
   Genes: 883166.5.380_56.peg

170. Tolcapone N-Acetyl Amino Glucuronide beta-glucuronidase (TOLCP_AC_GLC_GLCAASE)
   Water + Tolcapone N-Acetyl Amino Glucuronide → D-glucuronate + Tolcapone N-Acetyl Amino Metabolite  (cytosol)
   Genes: 883166.5.380_56.peg

171. Tolcapone Amine Glucuronide beta-glucuronidase (TOLCP_AM_GLC_GLCAASE)
   Water + Tolcapone Amine Glucuronide → D-glucuronate + Tolcapone Amine Derivative  (cytosol)
   Genes: 883166.5.380_56.peg

172. Tolcapone 3-Beta-D-Glucuronide beta-glucuronidase (TOLCP_GLC_GLCAASE)
   Water + Tolcapone 3-Beta-D-Glucuronide → D-glucuronate + Tolcapone  (cytosol)
   Genes: 883166.5.380_56.peg

173. Tempol 1-O-Glucuronide And 4-O-Glucoside beta-glucuronidase (TPNO_1GLC_4G_GLCAASE)
   Water + Tempol 1-O-Glucuronide And 4-O-Glucoside → D-glucuronate + proton + Tempol 4-O-Glucoside  (cytosol)
   Genes: 883166.5.380_56.peg

174. Tempol 4-O-Glucuronide beta-glucuronidase (TPNO_4GLC_GLCAASE)
   Water + Tempol 4-O-Glucuronide → D-glucuronate + proton + Tempol Hydroxylamine  (cytosol)
   Genes: 883166.5.380_56.peg

175. thiomethyl-sulphoxide-acetaminophen-glucuronide beta-glucuronidase (TSACMGLUC_GLCAASE)
   Water + thiomethyl-sulphoxide-acetaminophen-glucuronide → D-glucuronate + thiomethyl-sulphoxide-conjugate-acetaminophen  (cytosol)
   Genes: 883166.5.380_56.peg

176. Eltrombopag M3 (Glucuronide Conjugate) beta-glucuronidase (ELTR_M3_GLCAASE)
   2 S-Adenosyl-L-homocysteine + Eltrombopag M3 (Glucuronide Conjugate) + 4 proton + 2 Nicotinamide adenine dinucleotide - reduced → 2 S-Adenosyl-L-methionine + D-glucuronate + 2 Nicotinamide adenine dinucleotide + Sb-611855 (Intermediate Of M3)  (cytosol)
   Genes: 883166.5.380_56.peg

177. glucuronide-conjugate of 3-methoxy-acetaminophen beta-glucuronidase (GLC3MEACP_GLCAASE)
   S-Adenosyl-L-methionine + glucuronide-conjugate of 3-methoxy-acetaminophen + Water → 3-methoxy-acetaminophen + S-Adenosyl-L-homocysteine + D-glucuronate + proton  (cytosol)
   Genes: 883166.5.380_56.peg

Genes: 883166.5.380_56.peg, 883166.5.858_48.peg, 883166.5.220.peg, 883166.5.312.peg, 883166.5.1533.peg, 883166.5.723.peg